Organism: Candidatus Nitrosocosmicus arcticus. Proteins placed by automatic annotation (unreviewed entries).

Member: 5-amino-6-(D-ribitylamino)uracil--L-tyrosine 4-hydroxyphenyl transferase (EC 2.5.1.147). Genes: cofH1 (NARC_10042, A0A557SYF1)
  5-amino-6-(D-ribitylamino)uracil + L-tyrosine + S-adenosyl-L-methionine = 5-amino-5-(4-hydroxybenzyl)-6-(D-ribitylimino)-5,6-dihydrouracil + 2-iminoacetate + 5'-deoxyadenosine + L-methionine + H(+) [RHEA:55200]
Member: 7,8-didemethyl-8-hydroxy-5-deazariboflavin synthase (EC 4.3.1.32). Genes: cofG (NARC_10043, A0A557SYF3)
  5-amino-5-(4-hydroxybenzyl)-6-(D-ribitylimino)-5,6-dihydrouracil + S-adenosyl-L-methionine = 7,8-didemethyl-8-hydroxy-5-deazariboflavin + 5'-deoxyadenosine + L-methionine + NH4(+) + H(+) [RHEA:55204]

Pathway: coenzyme F0 biosynthesis (cofactor biosynthesis) in Candidatus Nitrosocosmicus arcticus.
